A KEGG organism pathway
Organism: Aequoribacter fuscus (Prokaryotes > Bacteria > other Gammaproteobacteria > Aequoribacter)
Projected from a reference pathway through KEGG orthologs, so not all of it need apply to this organism.

Reactions:
  L-Methionine => S-Adenosyl-L-methionine. Orthophosphate + Diphosphate + S-Adenosyl-L-methionine <=> ATP + L-Methionine + H2O (R00177, EC 2.5.1.6). Catalysed by S-adenosylmethionine synthetase: EYZ66_13445.
  cis-beta-D-Glucosyl-2-hydroxycinnamate => cis-2-Hydroxycinnamate. cis-beta-D-Glucosyl-2-hydroxycinnamate + H2O <=> cis-2-Hydroxycinnamate + D-Glucose (R04998, EC 3.2.1.21). Catalysed by beta-glucosidase: EYZ66_02915, EYZ66_04770, EYZ66_13910.
  3-Dehydroshikimate => 3,5-Dehydroshikimate. 3-Dehydroshikimate + NADP+ <=> 3,5-Dehydroshikimate + NADPH + H+ (R12885, EC 1.1.1.25). Catalysed by shikimate dehydrogenase: EYZ66_00095.

The pathway described above: Biosynthesis of various plant secondary metabolites - Aequoribacter fuscus
KEGG pathway afus00999
Class: Metabolism > Biosynthesis of other secondary metabolites
